Pathway: Peptidoglycan biosynthesis - Tuanshanicoccus lijuaniae
KEGG pathway tlj00550
Organism: Tuanshanicoccus lijuaniae (Prokaryotes > Bacteria > Bacilli > Tuanshanicoccus)
The steps and any description are KEGG's general ones. This genome's genes are matched to them by orthology.
Only part of this genome's gene assignments is listed here.
Class: Metabolism > Glycan biosynthesis and metabolism

Reactions
UDP-N-acetylmuramoyl-L-alanine => UDP-N-acetylmuramoyl-L-alanyl-D-glutamate. ATP + UDP-N-acetylmuramoyl-L-alanine + D-Glutamate <=> ADP + Orthophosphate + UDP-N-acetylmuramoyl-L-alanyl-D-glutamate (R02783, EC 6.3.2.9). Catalysed by UDP-N-acetylmuramoylalanine--D-glutamate ligase: I4Q36_03265.
UDP-N-acetylmuramoyl-L-alanyl-gamma-D-glutamyl-L-lysine + D-Alanyl-D-alanine => UDPMurNAc(oyl-L-Ala-D-gamma-Glu-L-Lys-D-Ala-D-Ala). ATP + UDP-N-acetylmuramoyl-L-alanyl-gamma-D-glutamyl-L-lysine + D-Alanyl-D-alanine <=> ADP + Orthophosphate + UDPMurNAc(oyl-L-Ala-D-gamma-Glu-L-Lys-D-Ala-D-Ala) (R04573, EC 6.3.2.10). Catalysed by UDP-N-acetylmuramoyl-tripeptide--D-alanyl-D-alanine ligase: I4Q36_07945.
UDPMurNAc(oyl-L-Ala-D-gamma-Glu-L-Lys-D-Ala-D-Ala) + di-trans,poly-cis-Undecaprenyl phosphate => MurAc(oyl-L-Ala-D-gamma-Glu-L-Lys-D-Ala-D-Ala)-diphospho-undecaprenol. UDPMurNAc(oyl-L-Ala-D-gamma-Glu-L-Lys-D-Ala-D-Ala) + di-trans,poly-cis-Undecaprenyl phosphate <=> UMP + MurAc(oyl-L-Ala-D-gamma-Glu-L-Lys-D-Ala-D-Ala)-diphospho-undecaprenol (R05629, EC 2.7.8.13). Catalysed by phospho-N-acetylmuramoyl-pentapeptide-transferase: I4Q36_03260.
MurAc(oyl-L-Ala-D-gamma-Glu-L-Lys-D-Ala-D-Ala)-diphospho-undecaprenol => Undecaprenyl-diphospho-N-acetylmuramoyl-(N-acetylglucosamine)-L-alanyl-gamma-D-glutamyl-L-lysyl-D-alanyl-D-alanine. MurAc(oyl-L-Ala-D-gamma-Glu-L-Lys-D-Ala-D-Ala)-diphospho-undecaprenol + UDP-N-acetyl-alpha-D-glucosamine <=> Undecaprenyl-diphospho-N-acetylmuramoyl-(N-acetylglucosamine)-L-alanyl-gamma-D-glutamyl-L-lysyl-D-alanyl-D-alanine + UDP (R05662, EC 2.4.1.227). Catalysed by UDP-N-acetylglucosamine--N-acetylmuramyl-(pentapeptide) pyrophosphoryl-undecaprenol N-acetylglucosamine transferase: I4Q36_05510.
UDP-N-acetylmuramoyl-L-alanyl-gamma-D-glutamyl-meso-2,6-diaminopimelate + D-Alanyl-D-alanine => UDP-N-acetylmuramoyl-L-alanyl-D-glutamyl-6-carboxy-L-lysyl-D-alanyl-D-alanine. ATP + UDP-N-acetylmuramoyl-L-alanyl-gamma-D-glutamyl-meso-2,6-diaminopimelate + D-Alanyl-D-alanine <=> ADP + Orthophosphate + UDP-N-acetylmuramoyl-L-alanyl-D-glutamyl-6-carboxy-L-lysyl-D-alanyl-D-alanine (R04617, EC 6.3.2.10). Catalysed by UDP-N-acetylmuramoyl-tripeptide--D-alanyl-D-alanine ligase: I4Q36_07945.
UDP-N-acetylmuramoyl-L-alanyl-D-glutamyl-6-carboxy-L-lysyl-D-alanyl-D-alanine + di-trans,poly-cis-Undecaprenyl phosphate => Undecaprenyl-diphospho-N-acetylmuramoyl-L-alanyl-D-glutamyl-meso-2,6-diaminopimeloyl-D-alanyl-D-alanine. UDP-N-acetylmuramoyl-L-alanyl-D-glutamyl-6-carboxy-L-lysyl-D-alanyl-D-alanine + di-trans,poly-cis-Undecaprenyl phosphate <=> UMP + Undecaprenyl-diphospho-N-acetylmuramoyl-L-alanyl-D-glutamyl-meso-2,6-diaminopimeloyl-D-alanyl-D-alanine (R05630, EC 2.7.8.13). Catalysed by phospho-N-acetylmuramoyl-pentapeptide-transferase: I4Q36_03260.
Undecaprenyl-diphospho-N-acetylmuramoyl-L-alanyl-D-glutamyl-meso-2,6-diaminopimeloyl-D-alanyl-D-alanine => Undecaprenyl-diphospho-N-acetylmuramoyl-(N-acetylglucosamine)-L-alanyl-D-glutamyl-meso-2,6-diaminopimeloyl-D-alanyl-D-alanine. Undecaprenyl-diphospho-N-acetylmuramoyl-L-alanyl-D-glutamyl-meso-2,6-diaminopimeloyl-D-alanyl-D-alanine + UDP-N-acetyl-alpha-D-glucosamine <=> Undecaprenyl-diphospho-N-acetylmuramoyl-(N-acetylglucosamine)-L-alanyl-D-glutamyl-meso-2,6-diaminopimeloyl-D-alanyl-D-alanine + UDP (R05032, EC 2.4.1.227). Catalysed by UDP-N-acetylglucosamine--N-acetylmuramyl-(pentapeptide) pyrophosphoryl-undecaprenol N-acetylglucosamine transferase: I4Q36_05510.
